One subsystem of Path2Models BMID000000142146, a genome-scale metabolic model of Thiomonas sp. (strain 3As): 4 reactions and 2 genes.
The model assigns no subsystems; reactions are grouped by the KEGG pathway of their KEGG reaction, so a group may be only a fragment of its pathway. Arrows are two-way because the pipeline did not curate directions.

reaction | equation | compartment | EC | gene rule | PMID
protein N6-(octanoyl)lysine:sulfur sulfurtransferase | 2 5'-deoxyadenosine + 2 L-methionine zwitterion + a [lipoyl-carrier protein] N6-lipoyl-L-lysine <-> 2 S-adenosyl-L-methionine + Protein N6-(octanoyl)lysine + 2 a sulfur acceptor | intracellular | 2.8.1.8 | lipA [THI_3350] | -
octanoyl-[acp]:protein N6-octanoyltransferase | apoprotein + octanoyl-[acyl-carrier protein] <-> Protein N6-(octanoyl)lysine + holo-[acyl-carrier protein] | intracellular | 2.3.1.181 | lipB [THI_3351] | -
lipoyl-[acp]:protein N6-lipoyltransferase | holo-[acyl-carrier protein] + a [lipoyl-carrier protein] N6-lipoyl-L-lysine <-> Lipoyl-[acp] + apoprotein | intracellular | 2.3.1.181 | lipB [THI_3351] | -
octanoyl-[acp]:sulfur sulfurtransferase | 2 5'-deoxyadenosine + 2 L-methionine zwitterion + Lipoyl-[acp] <-> 2 S-adenosyl-L-methionine + 2 a sulfur acceptor + octanoyl-[acyl-carrier protein] | intracellular | 2.8.1.8 | lipA [THI_3350] | -

Genes: lipA, lipB

Subsystem: Lipoic acid metabolism